Menaquinone biosynthesis in Vibrio anguillarum M3

Genome GCF_000462975.1 (Gammaproteobacteria); 10 of 12 orthologous groups present.

- MenF, Isochorismate synthase (COG1169; EC 5.4.4.2): N175_RS05800 (WP_013856429.1, 435 aa), N175_RS10160 (WP_013857268.1, 395 aa), N175_RS18320 (WP_011154674.1, 393 aa)
  chorismate = isochorismate
- MenD, 2-succinyl-5-enolpyruvyl-6-hydroxy-3-cyclohexene-1-carboxylate synthase (COG1165; EC 2.2.1.9): N175_RS05805 (WP_013856430.1, 572 aa)
  isochorismate + 2-oxoglutarate + H(+) = 5-enolpyruvoyl-6-hydroxy-2-succinyl-cyclohex-3-ene-1-carboxylate + CO2
- MenH, 2-succinyl-6-hydroxy-2,4-cyclohexadiene-1-carboxylate synthase (COG0596; EC 4.2.99.20): N175_RS00145 (WP_040122934.1, 254 aa), N175_RS05310 (WP_013856341.1, 256 aa), N175_RS05810 (WP_019280911.1, 261 aa), N175_RS09160 (WP_013857076.1, 266 aa), N175_RS09870 (WP_013857217.1, 284 aa), N175_RS12615 (WP_013857724.1, 282 aa)
  5-enolpyruvoyl-6-hydroxy-2-succinyl-cyclohex-3-ene-1-carboxylate = (1R,6R)-6-hydroxy-2-succinyl-cyclohexa-2,4-diene-1-carboxylate + pyruvate
- MenC, O-succinylbenzoate synthase (COG1441; EC 4.2.1.113): N175_RS05820 (WP_013856433.1, 332 aa)
  (1R,6R)-6-hydroxy-2-succinyl-cyclohexa-2,4-diene-1-carboxylate = 2-succinylbenzoate + H2O
- MenE/FadK, O-succinylbenzoic acid-CoA ligase (COG0318; EC 6.2.1.26): N175_RS05825 (WP_013856434.1, 503 aa), N175_RS09865 (WP_040122960.1, 564 aa)
  2-succinylbenzoate + ATP + CoA = 2-succinylbenzoyl-CoA + AMP + diphosphate
- MenB, 1,4-dihydroxy-2-naphthoyl-CoA synthase (COG0447; EC 4.1.3.36): N175_RS05815 (WP_026027256.1, 288 aa)
  2-succinylbenzoyl-CoA + H(+) = 1,4-dihydroxy-2-naphthoyl-CoA + H2O
- FadM, 1,4-dihydroxy-2-naphthoyl-CoA hydrolase (COG0824; EC 3.1.2.28): N175_RS06055 (WP_013856480.1, 146 aa), N175_RS06535 (WP_020977736.1, 139 aa)
  1,4-dihydroxy-2-naphthoyl-CoA + H2O = 1,4-dihydroxy-2-naphthoate + CoA + H(+)
- MenA, 1,4-dihydroxy-2-naphthoate polyprenyltransferase (COG1575; EC 2.5.1.74): N175_RS02535 (WP_013855852.1, 305 aa)
  an all-trans-polyprenyl diphosphate + 1,4-dihydroxy-2-naphthoate + H(+) = a 2-demethylmenaquinol + CO2 + diphosphate
- Add, 6-amino-6-deoxyfutalosine deaminase (COG1816; EC 3.5.4.40): N175_RS00295 (WP_013855454.1, 334 aa)
  6-amino-6-deoxyfutalosine + H2O + H(+) = futalosine + NH4(+)
- MtnN, Futalosine hydrolase (COG0775; EC 3.2.2.26): N175_RS03990 (WP_013856098.1, 231 aa)
  futalosine + H2O = dehypoxanthine futalosine + hypoxanthine
Not found in this genome: MqnA (COG1427), MqnD (COG2107)
